Methylerythritol phosphate pathway

Organism: Panicum hallii ("FIL2")
Source: Plant Reactome R-PHA-1119464; GO: isopentenyl diphosphate biosynthetic process, methylerythritol phosphate pathway (GO:0019288)

Inferred computationally, by protein orthology, from the curated rice pathway; names of forms and residue numbers follow that pathway's proteins.

Parent pathway: Cofactor biosyntheses

Steps, following the curated links (steps without a link are placed after those that make their inputs):

Step 1: 1-deoxy-D-xylulose-5-phosphate synthase
Equation: GA3P + PYR → 1-deoxy-D-xylulose 5-phosphate + CO2
Location: plastid stroma
Catalyst: 1-deoxy-D-xylulose-5-phosphate synthase, 1-deoxy-D-xylulose-5-phosphate synthase activity (EC 2.2.1.7)
Where:
  GA3P = D-glyceraldehyde 3-phosphate(2-)
  PYR = pyruvate
  1-deoxy-D-xylulose-5-phosphate synthase = any of GQ55_3G272900, GQ55_4G342500, GQ55_2G056700

Step 2: 2-C-methyl-D-erythritol-4-phosphate+NADP+->1-deoxy-D-xylulose 5-phosphate+NADPH
Equation: 1-deoxy-D-xylulose 5-phosphate + NADPH → 2-C-methyl-D-erythritol-4-phosphate + NADP+
Location: plastid stroma
Catalyst: GQ55_5G446800, 1-deoxy-D-xylulose-5-phosphate reductoisomerase activity (EC 1.1.1.267)
Where:
  2-C-methyl-D-erythritol-4-phosphate = 2-C-methyl-D-erythritol 4-(dihydrogen phosphate)
Follows, from another pathway: 1-deoxy-D-xylulose-5-phosphate synthase (in Pyridoxal 5'-phosphate biosynthesis)
Followed by: step 3

Step 3: 2-C-methyl-D-erythritol 4-phosphate cytidylyltransferase
Equation: 2-C-methyl-D-erythritol-4-phosphate + CTP → 4-(cytidine 5'-diphospho)-2-C-methyl-D-erythritol + PPi
Location: plastid stroma
Catalyst: GQ55_5G064900, 2-C-methyl-D-erythritol 4-phosphate cytidylyltransferase activity (EC 2.7.7.60)
Where:
  4-(cytidine 5'-diphospho)-2-C-methyl-D-erythritol = 4-CDP-2-C-methyl-D-erythritol
Followed by: step 4

Step 4: 4-(cytidine 5'-diphospho)-2-C-methyl-D-erythritol kinase
Equation: 4-(cytidine 5'-diphospho)-2-C-methyl-D-erythritol + ATP → 2-phospho-4-(cytidine 5'-diphospho)-2-C-methyl-D-erythritol + ADP
Location: plastid stroma
Catalyst: GQ55_5G124400, 4-(cytidine 5'-diphospho)-2-C-methyl-D-erythritol kinase activity (EC 2.7.1.148)
Where:
  2-phospho-4-(cytidine 5'-diphospho)-2-C-methyl-D-erythritol = 4-CDP-2-C-methyl-D-erythritol 2-phosphate
Followed by: step 5

Step 5: 2-C-methyl-D-erythritol 2,4-cyclodiphosphate synthase
Equation: 2-phospho-4-(cytidine 5'-diphospho)-2-C-methyl-D-erythritol → 2-C-methyl-D-erythritol-2,4-cyclodiphosphate + cytidine 5'-monophosphate
Location: plastid stroma
Catalyst: 2-C-methyl-D-erythritol 2,4-cyclodiphosphate synthase., 2-C-methyl-D-erythritol 2,4-cyclodiphosphate synthase activity (EC 4.6.1.12)
Where:
  2-C-methyl-D-erythritol-2,4-cyclodiphosphate = 2-C-methyl-D-erythritol 2,4-cyclic diphosphate
  2-C-methyl-D-erythritol 2,4-cyclodiphosphate synthase. = any of GQ55_1G340400, GQ55_2G420600
Followed by: step 6

Step 6: 1-hydroxy-2-methyl-2-(E)-butenyl 4-diphosphate+H2O+a protein disulfide->2-C-methyl-D-erythritol-2,4-cyclodiphosphate+a protein dithiol
Equation: 2-C-methyl-D-erythritol-2,4-cyclodiphosphate + a protein dithiol → 1-hydroxy-2-methyl-2-(E)-butenyl 4-diphosphate + a protein disulfide + H2O
Location: plastid stroma
Catalyst: GQ55_1G290500, oxidoreductase activity, acting on CH or CH2 groups, disulfide as acceptor (EC 1.17.4)
Where:
  a protein dithiol = protein dithiol
  1-hydroxy-2-methyl-2-(E)-butenyl 4-diphosphate = (2E)-4-hydroxy-3-methylbut-2-en-1-yl diphosphate
  a protein disulfide = protein disulfide

Step 7: 1-hydroxy-2-methyl-2-(E)-butenyl 4-diphosphate+NAD(P)H+H+->delta3-isopentenyl-PP+NAD(P)++H2O
Equation: 1-hydroxy-2-methyl-2-(E)-butenyl 4-diphosphate + NAD(P)H + H+ → IPPP + H2O + NAD(P)+
Location: plastid stroma
Catalyst: GQ55_9G098200, 4-hydroxy-3-methylbut-2-enyl diphosphate reductase activity (EC 1.17.7.4)
Where:
  NAD(P)H = any of NADH, NADPH
  IPPP = isopentenyl diphosphate(3-)
  NAD(P)+ = any of NAD+, NADP+
Followed by: step 8
Leads on, in another pathway, to: isopentenyl-diphosphate delta-isomerase (in Mevalonate pathway)

Step 8: Isopentenyl-diphosphate delta-isomerase
Equation: IPPP → DMAPP
Location: plastid stroma
Where:
  DMAPP = prenyl diphosphate
Follows, from another pathway: diphosphomevalonate decarboxylase (in Mevalonate pathway)

Step 9: 1-hydroxy-2-methyl-2-(E)-butenyl 4-diphosphate+NAD(P)H+H+->dimethylallyl-PP+NAD(P)++H2O
Equation: 1-hydroxy-2-methyl-2-(E)-butenyl 4-diphosphate + NAD(P)H + H+ → DMAPP + NAD(P)+ + H2O
Location: plastid stroma
Catalyst: GQ55_9G098200, 4-hydroxy-3-methylbut-2-enyl diphosphate reductase activity (EC 1.17.7.4)

Genes (10): GQ55_1G290500, GQ55_1G340400, GQ55_2G056700, GQ55_2G420600, GQ55_3G272900, GQ55_4G342500, GQ55_5G064900, GQ55_5G124400, GQ55_5G446800, GQ55_9G098200